A KEGG organism pathway
Organism: Acromyrmex echinatior (Panamanian leafcutter ant) (Eukaryotes > Animals > Insects > Hymenoptera)
Genes are placed on KEGG's reference pathway by orthology. The organism may not use every step.

## Genes
- Vha100-2 (105142965): V-type proton ATPase 116 kDa subunit a isoform 1 [K02154]
- Vha100-1 (105147061): V-type proton ATPase 116 kDa subunit a isoform 1 isoform X1 [K02154]
- VhaAC39-1 (105147254): V-type proton ATPase subunit d [K02146]
- VhaSFD (105143156): V-type proton ATPase subunit H-like [K02144]
- 105154940: uncharacterized protein LOC105154940 [K03662]
- Vha16 (105149104): V-type proton ATPase 16 kDa proteolipid subunit [K02155]
- 105148005: V-type proton ATPase 21 kDa proteolipid subunit [K03661]
- Rbcn-3A (105149131): dmX-like protein 2 isoform X1 [K24155]
- Rbcn-3B (105147457): WD repeat-containing protein 7 isoform X1 [K24738]
- mtd (105153336): oxidation resistance protein 1 [K25442]
- 105146927: lysosomal aspartic protease-like [K01379; EC 3.4.23.5]
- 105146957: lysosomal aspartic protease-like [K01379; EC 3.4.23.5]
- 105146958: lysosomal aspartic protease-like isoform X1 [K01379; EC 3.4.23.5]
- 105146959: lysosomal aspartic protease-like [K01379; EC 3.4.23.5]
- 105146960: lysosomal aspartic protease-like isoform X1 [K01379; EC 3.4.23.5]
- 105146961: lysosomal aspartic protease-like [K01379; EC 3.4.23.5]
- 105146962: lysosomal aspartic protease-like [K01379; EC 3.4.23.5]
- 105146984: lysosomal aspartic protease-like [K01379; EC 3.4.23.5]
- cathD (105147358): lysosomal aspartic protease [K01379; EC 3.4.23.5]
- 105144905: LOW QUALITY PROTEIN: uncharacterized protein LOC105144905 [K01373; EC 3.4.22.41]
- CtsL4 (105146908): cathepsin L1 isoform X1 [K01371; EC 3.4.22.38]
- CtsL1 (105153750): cathepsin L [K01365; EC 3.4.22.15]
- 105146944: cathepsin O-like [K01374; EC 3.4.22.42]
- 105153952: beta-galactosidase [K12309; EC 3.2.1.23]
- 105145111: lysosomal alpha-glucosidase-like isoform X1 [K12316; EC 3.2.1.20]
- 105151800: glucosylceramidase-like [K01201; EC 3.2.1.45]
- 105151815: glucosylceramidase-like [K01201; EC 3.2.1.45]
- 105145873: alpha-N-acetylgalactosaminidase isoform X1 [K01204; EC 3.2.1.49]
- Naglu (105152403): alpha-N-acetylglucosaminidase isoform X1 [K01205; EC 3.2.1.50]
- 105144302: beta-glucuronidase [K01195; EC 3.2.1.31]
- 105143315: alpha-L-fucosidase-like [K01206; EC 3.2.1.51]
- 105147022: alpha-L-fucosidase-like [K01206; EC 3.2.1.51]
- 105147023: alpha-L-fucosidase-like isoform X1 [K01206; EC 3.2.1.51]
- Hexo1 (105143484): chitooligosaccharidolytic beta-N-acetylglucosaminidase [K12373; EC 3.2.1.52]
- 105153057: beta-hexosaminidase subunit beta-like [K12373; EC 3.2.1.52]
- beta-Man (105151965): beta-mannosidase isoform X1 [K01192; EC 3.2.1.25]
- LManII (105154650): lysosomal alpha-mannosidase isoform X1 [K12311; EC 3.2.1.24]
- 105148714: hyaluronidase-like [K01197; EC 3.2.1.35]
- 105146955: arylsulfatase B [K01135; EC 3.1.6.12]
- 105153878: arylsulfatase B-like isoform X1 [K01135; EC 3.1.6.12]
- 105153880: arylsulfatase B-like [K01135; EC 3.1.6.12]
- 105147802: N-acetylglucosamine-6-sulfatase-like [K01137; EC 3.1.6.14]
- Ids (105147376): iduronate 2-sulfatase isoform X1 [K01136; EC 3.1.6.13]
- Sgsh (105152566): N-sulphoglucosamine sulphohydrolase [K01565; EC 3.10.1.1]
- 105144126: lipase 3-like [K01052; EC 3.1.1.13]
- 105144919: lipase 3-like [K01052; EC 3.1.1.13]
- 105146466: lipase 3-like [K01052; EC 3.1.1.13]
- 105154158: lipase 1-like [K01052; EC 3.1.1.13]
- 105154159: lipase 1-like [K01052; EC 3.1.1.13]
- 105154410: lipase 3-like [K01052; EC 3.1.1.13]
- 105151562: lipase 3-like [K01052; EC 3.1.1.13]
- 105151569: lipase 1-like [K01052; EC 3.1.1.13]
- 105154190: lipase 3-like [K01052; EC 3.1.1.13]
- 105150665: lipase 3-like [K01052; EC 3.1.1.13]
- 105152103: lipase 1-like [K01052; EC 3.1.1.13]
- 105146736: lipase 3-like [K01052; EC 3.1.1.13]
- 105150844: group XV phospholipase A2-like [K06129; EC 3.1.1.5]
- DNaseII (105147236): plancitoxin-1 [K01158; EC 3.1.22.1]
- 105144875: putative acid phosphatase 5 [K14410; EC 3.1.3.2]
- 105143261: prostatic acid phosphatase [K14410; EC 3.1.3.2]
- 105146683: LOW QUALITY PROTEIN: sphingomyelin phosphodiesterase-like [K12350; EC 3.1.4.12]
- 105151251: sphingomyelin phosphodiesterase isoform X1 [K12350; EC 3.1.4.12]
- 105154701: N(4)-(Beta-N-acetylglucosaminyl)-L-asparaginase- like [K01444; EC 3.5.1.26]
- 105154513: N(4)-(Beta-N-acetylglucosaminyl)-L-asparaginase- like [K01444; EC 3.5.1.26]
- 105149817: proactivator polypeptide-like [K12382]
- 105149818: prosaposin-like [K12382]
- Ppt1 (105143182): palmitoyl-protein thioesterase 1 [K01074; EC 3.1.2.22]
- Ppt2 (105151311): lysosomal thioesterase PPT2 homolog [K01074; EC 3.1.2.22]
- Lamp1 (105143205): lysosome-associated membrane glycoprotein 1 [K06528]
- 105143524: LOW QUALITY PROTEIN: CD63 antigen-like [K06497]
- 105143521: CD63 antigen [K06497]
- Tspan6 (105143226): CD63 antigen-like [K06497]
- 105143523: CD63 antigen [K06497]
- 105143173: CD63 antigen [K06497]
- Npc1a (105146309): LOW QUALITY PROTEIN: Niemann-Pick C1 protein-like [K12385]
- 105150006: Niemann-Pick C1 protein-like [K12385]
- 105150064: protein patched homolog 1-like [K12385]
- 105143878: epididymal secretory protein E1 [K13443]
- 105145536: ecdysteroid-regulated 16 kDa protein-like [K13443]
- 105145537: protein NPC2 homolog [K13443]
- 105148921: MD-2-related lipid-recognition protein-like [K13443]
- 105151463: protein NPC2 homolog [K13443]
- Ctns (105147403): cystinosin homolog isoform X1 [K12386]
- 105147402: uncharacterized protein LOC105147402 [K12386]
- MFS10 (105153417): sialin isoform X1 [K12301]
- 105144294: putative inorganic phosphate cotransporter [K12301]
- 105144295: putative inorganic phosphate cotransporter [K12301]
- 105150453: sialin isoform X1 [K12301]
- Picot (105150891): putative inorganic phosphate cotransporter [K12301]
- Mvl (105143223): protein Malvolio isoform X1 [K21398]
- 105145517: sialomucin core protein 24-like [K06546]
- Cln3 (105145461): battenin [K12389]
- Cln7 (105143607): LOW QUALITY PROTEIN: major facilitator superfamily domain-containing protein 8 [K12307]
- 105143444: heparan-alpha-glucosaminide N-acetyltransferase-like isoform X1 [K10532; EC 2.3.1.78]
- 105143478: heparan-alpha-glucosaminide N-acetyltransferase-like [K10532; EC 2.3.1.78]
- 105143045: sulfatase-modifying factor 1 isoform X1 [K13444; EC 1.8.3.7]
- Gnptab (105149757): N-acetylglucosamine-1-phosphotransferase subunits alpha/beta isoform X1 [K08239; EC 2.7.8.17]
- Lerp (105144388): cation-independent mannose-6-phosphate receptor isoform X1 [K06564]
- 105152293: uncharacterized protein LOC105152293 [K10089]
- Chc (105150769): clathrin heavy chain [K04646]
- AP-1gamma (105143202): AP-1 complex subunit gamma-1 isoform X1 [K12391]
- AP-1-2beta (105153933): AP-1 complex subunit beta-1 isoform X1 [K12392]
- AP-1mu (105152009): LOW QUALITY PROTEIN: AP-1 complex subunit mu-1 [K12393]
- AP-1sigma (105144351): AP-1 complex subunit sigma-2 isoform X1 [K12394]
- garnet (105146227): AP-3 complex subunit delta-1 [K12396]
- rb (105145887): AP-3 complex subunit beta-2 [K12397]
- carmine (105149938): AP-3 complex subunit mu-1 [K12398]
- or (105147886): AP-3 complex subunit sigma-2 [K12399]
- Gga (105148042): ADP-ribosylation factor-binding protein GGA1 isoform X1 [K12404]
- 105143709: lipopolysaccharide-induced tumor necrosis factor-alpha factor homolog [K19363]
- 105145754: cell death-inducing p53-target protein 1 [K19363]

This pathway is Lysosome - Acromyrmex echinatior (Panamanian leafcutter ant).
KEGG pathway aec04142
Class: Cellular Processes > Transport and catabolism
